Protein biosynthesis > organelle machinery > translation elongation > elongation factor (EF-G)
Capsicum annuum, MapMan bin assignment (PLAZA 5.0)

Identifier: 17.7.4.3
Parent bin: Protein biosynthesis > organelle machinery > translation elongation

Genes assigned to this bin (2):
- CAN.G1337.24
- CAN.G899.24
